Solute transport > carrier-mediated transport > APC superfamily > APC family > cationic amino acid transporter (CAT)
Marchantia polymorpha, MapMan bin assignment (PLAZA 5.0)

Identifier: 24.2.3.5.2
Parent bin: Solute transport > carrier-mediated transport > APC superfamily > APC family

Genes assigned to this bin (6):
Mapoly0067s0092, Mapoly0177s0001, Mapoly0083s0078, Mapoly0106s0007, Mapoly0071s0097, Mapoly0015s0162
